A KEGG organism pathway
Organism: Leptidea sinapis (Wood White) (Eukaryotes > Animals > Insects > Lepidoptera)
Genes are placed on KEGG's reference pathway by orthology. The organism may not use every step.

Interactions and regulation (reference wiring, genes placed by orthology):
  Cbp80 binds Cbp20 and Upf1.
  Cpsf5 binds Cpsf6.
  The complex of Fip1 + Cpsf73 + CPSF2 + CPSF1 + Clp binds the complex of Wdr33 + Wdr82 + flw/126967105 [PPP1C] + Ssu72/126978373 [SSU72].
  126971780 [NXF]/126974290 [NXF] binds Nxt1.
  Sym binds the complex of CstF50 + CstF64 + su(f).
  Rbp6/Hrb27C/126973262 [MSI] binds Pabp.
  eRF1 binds the complex of Upf1 + Upf2.
  The complex of Upf1 + Upf2 binds eRF3.
  eRF3 binds Pabp.
  mts group (mts, tws, wdb, Pp2A-29B, 126969912 [PPP2R3], 126971101 [PPP2R3], 126966144 [PPP2R5]) binds Smg5 and Smg6.
  Smg5 binds Upf1.
  Smg6 binds Upf1.
  HBS1 binds pelo.

Genes:
  Cbp80 (126968795): nuclear cap-binding protein subunit 1 [K12882]
  Cbp20 (126971309): nuclear cap-binding protein subunit 2 [K12883]
  tsu (126974899): RNA-binding protein 8A [K12876]
  mago (126965884): protein mago nashi homolog [K12877]
  eIF4AIII (126964872): eukaryotic initiation factor 4A-III [K13025; EC 5.6.2.7]
  Bin1 (126972249): histone deacetylase complex subunit SAP18 [K14324]
  Pnn (126969754): pinin [K13114]
  126977412: RNA-binding protein with serine-rich domain 1-A-like [K14325]
  Ref1 (126975975): THO complex subunit 4 isoform X1 [K12881]
  Dbp80 (126973699): DEAD-box helicase Dbp80 [K18655; EC 5.6.2.7]
  Gle1 (126964863): mRNA export factor Gle1 [K18723]
  126971780: nuclear RNA export factor 1-like isoform X1 [K14284]
  126974290: nuclear RNA export factor 1-like [K14284]
  Nxt1 (126972578): NTF2-related export protein [K14285]
  Hel25E (126967058): ATP-dependent RNA helicase WM6 [K12812; EC 5.6.2.7]
  Pym (126978453): partner of Y14 and mago [K14294]
  Srrm1 (126977105): serine/arginine repetitive matrix protein 1 isoform X1 [K13171]
  mRNA-cap (126979896): mRNA-capping enzyme [K13917; EC 2.7.7.50, 3.6.1.74]
  Rnmt (126969052): mRNA cap guanine-N7 methyltransferase [K00565; EC 2.1.1.56]
  126976605: RNA-binding protein cabeza-like isoform X1 [K13098]
  126966934: TAR DNA-binding protein 43-like [K23600]
  126971212: TAR DNA-binding protein 43-like [K23600]
  TBPH (126976538): TAR DNA-binding protein 43-like [K23600]
  Pabp2 (126972191): polyadenylate-binding protein 2 [K14396]
  Cpsf5 (126975377): cleavage and polyadenylation specificity factor subunit 5 [K14397]
  Cpsf6 (126970809): cleavage and polyadenylation specificity factor subunit 6 isoform X1 [K14398]
  hrg (126972295): poly(A) polymerase type 3 [K14376; EC 2.7.7.19]
  cbc (126964928): protein CLP1 homolog [K14399; EC 2.7.1.78]
  CPSF1 (126972948): cleavage and polyadenylation specificity factor subunit 1 [K14401]
  CPSF2 (126966110): probable cleavage and polyadenylation specificity factor subunit 2 [K14402]
  Cpsf73 (126967696): cleavage and polyadenylation specificity factor 73 [K14403; EC 3.1.27.-]
  Clp (126965437): cleavage and polyadenylation specificity factor subunit 4 [K14404]
  Fip1 (126965854): pre-mRNA 3'-end-processing factor FIP1 [K14405]
  Wdr33 (126977453): pre-mRNA 3' end processing protein WDR33 [K15542]
  Wdr82 (126972843): WD repeat-containing protein 82 [K14962]
  126967105: serine/threonine-protein phosphatase alpha-2 isoform [K06269; EC 3.1.3.16]
  flw (126974121): serine/threonine-protein phosphatase PP1-beta catalytic subunit [K06269; EC 3.1.3.16]
  Ssu72 (126973844): RNA polymerase II subunit A C-terminal domain phosphatase SSU72-like [K15544; EC 3.1.3.16]
  126978373: RNA polymerase II subunit A C-terminal domain phosphatase SSU72-like [K15544; EC 3.1.3.16]
  CstF50 (126973245): cleavage stimulation factor subunit 1 [K14406]
  CstF64 (126966862): cleavage stimulation factor subunit 2 tau variant [K14407]
  su(f) (126974807): protein suppressor of forked [K14408]
  Sym (126980173): symplekin [K06100]
  Rbp6 (126966522): RNA-binding protein Musashi homolog Rbp6 isoform X1 [K14411]
  Hrb27C (126967554): heterogeneous nuclear ribonucleoprotein 27C isoform X1 [K14411]
  126973262: RNA-binding protein Musashi homolog 2-like [K14411]
  Pabp (126966446): polyadenylate-binding protein 1 [K13126]
  eRF1 (126973599): eukaryotic peptide chain release factor subunit 1 isoform X1 [K03265]
  eRF3 (126969725): eukaryotic peptide chain release factor GTP-binding subunit ERF3A isoform X1 [K03267]
  Upf1 (126967005): regulator of nonsense transcripts 1 [K14326; EC 5.6.2.5, 5.6.2.3]
  Upf2 (126969203): regulator of nonsense transcripts 2 [K14327]
  Smg5 (126967437): nonsense-mediated mRNA decay factor SMG5 [K11125]
  Smg6 (126966913): telomerase-binding protein EST1A isoform X1 [K11124; EC 3.1.-.-]
  mts (126965998): serine/threonine-protein phosphatase 2A catalytic subunit beta isoform [K04382; EC 3.1.3.16]
  Pp2A-29B (126977242): serine/threonine-protein phosphatase 2A 65 kDa regulatory subunit A alpha isoform [K03456]
  tws (126979736): serine/threonine-protein phosphatase 2A 55 kDa regulatory subunit B alpha isoform isoform X1 [K04354]
  126969912: serine/threonine-protein phosphatase 2A regulatory subunit B'' subunit gamma-like [K11583]
  126971101: uncharacterized protein LOC126971101 isoform X1 [K11583]
  126966144: serine/threonine-protein phosphatase 2A 56 kDa regulatory subunit gamma isoform-like isoform X1 [K11584]
  wdb (126972545): serine/threonine-protein phosphatase 2A 56 kDa regulatory subunit epsilon isoform-like [K11584]
  HBS1 (126965845): protein HBS1 [K14416]
  pelo (126967562): protein pelota [K06965]

The pathway described above: mRNA surveillance pathway - Leptidea sinapis (Wood White)
KEGG pathway lsin03015
Class: Genetic Information Processing > Translation
